Organism: Grimontia hollisae CIP 101886. Proteins placed by automatic annotation (unreviewed entries).

Sub-pathway: (R)-pantoate from 3-methyl-2-oxobutanoate
Step 1 of 2: 3-methyl-2-oxobutanoate hydroxymethyltransferase (EC 2.1.2.11). Genes: panB (VHA_000748, D0I4T3)
  (6R)-5,10-methylene-5,6,7,8-tetrahydrofolate + 3-methyl-2-oxobutanoate + H2O = 2-dehydropantoate + (6S)-5,6,7,8-tetrahydrofolate [RHEA:11824]

Sub-pathway: (R)-pantothenate from (R)-pantoate and beta-alanine
Step 1 of 1: pantoate--beta-alanine ligase (AMP-forming) (EC 6.3.2.1). Genes: panC (VHA_000749, D0I4T4)
  (R)-pantoate + beta-alanine + ATP = (R)-pantothenate + AMP + diphosphate + H(+) [RHEA:10912]

Pathway: (R)-pantothenate biosynthesis (cofactor biosynthesis) in Grimontia hollisae CIP 101886.
